Pathway: D-Amino acid metabolism - Sordaria macrospora
KEGG pathway smp00470
Organism: Sordaria macrospora (Eukaryotes > Fungi > Ascomycetes > Sordariomycetes)
Derived from the reference map by orthology, which does not show that the pathway is active here.
Class: Metabolism > Metabolism of other amino acids

## Reactions
* cis-4-Hydroxy-D-proline => 1-Pyrroline-4-hydroxy-2-carboxylate. cis-4-Hydroxy-D-proline + Oxygen <=> 1-Pyrroline-4-hydroxy-2-carboxylate + Hydrogen peroxide (R04221, EC 1.4.3.3). Catalysed by D-amino-acid oxidase: SMAC_04682.
* D-Arginine => D-Ornithine. D-Arginine + H2O <=> D-Ornithine + Urea (R02458, EC 3.5.3.10). Catalysed by guanidinobutyrase / D-arginase: SMAC_04981, SMAC_04037.
* D-Ornithine => 5-Amino-2-oxopentanoic acid. D-Ornithine + H2O + Oxygen <=> 5-Amino-2-oxopentanoic acid + Ammonia + Hydrogen peroxide (R02457, EC 1.4.3.3). Catalysed by D-amino-acid oxidase: SMAC_04682.
* D-Arginine => 5-Guanidino-2-oxopentanoate. D-Arginine + H2O + Oxygen <=> 5-Guanidino-2-oxopentanoate + Ammonia + Hydrogen peroxide (R02923, EC 1.4.3.3). Catalysed by D-amino-acid oxidase: SMAC_04682.
* D-Serine <=> Pyruvate. D-Serine <=> Pyruvate + Ammonia (R00221, EC 4.3.1.18). Catalysed by D-serine ammonia-lyase: SMAC_05804.
* D-Proline => 1-Pyrroline-2-carboxylate. D-Proline + Oxygen <=> 1-Pyrroline-2-carboxylate + Hydrogen peroxide (R02894, EC 1.4.3.3). Catalysed by D-amino-acid oxidase: SMAC_04682.
